Pathway: Fatty acid biosynthesis - Caproicibacterium argilliputei
KEGG pathway carl00061
Organism: Caproicibacterium argilliputei (Prokaryotes > Bacteria > Clostridia > Caproicibacterium)
Genes are placed on KEGG's reference pathway by orthology. The organism may not use every step.
Only part of this genome's gene assignments is listed here.
Class: Metabolism > Lipid metabolism

[Fatty acid biosynthesis, elongation (module M00083, complete in this genome)]
1) Acetyl-[acyl-carrier protein] + Malonyl-[acyl-carrier protein] => Acetoacetyl-[acp]. Acetyl-[acyl-carrier protein] + Malonyl-[acyl-carrier protein] <=> Acetoacetyl-[acp] + CO2 + Acyl-carrier protein (R04355, EC 2.3.1.179). Catalysed by 3-oxoacyl-[acyl-carrier-protein] synthase II: fabF (PXC00_06785).
2) Acetoacetyl-[acp] <=> (3R)-3-Hydroxybutanoyl-[acyl-carrier protein]. (3R)-3-Hydroxybutanoyl-[acyl-carrier protein] + NADP+ <=> Acetoacetyl-[acp] + NADPH + H+ (R04533, EC 1.1.1.100). Catalysed by 3-oxoacyl-[acyl-carrier protein] reductase: fabG (PXC00_06780), fabG (PXC00_12850).
3) (3R)-3-Hydroxybutanoyl-[acyl-carrier protein] <=> But-2-enoyl-[acyl-carrier protein]. (3R)-3-Hydroxybutanoyl-[acyl-carrier protein] <=> But-2-enoyl-[acyl-carrier protein] + H2O (R04428, EC 4.2.1.59). Catalysed by 3-hydroxyacyl-[acyl-carrier-protein] dehydratase: PXC00_06795.
4) But-2-enoyl-[acyl-carrier protein] <=> Butyryl-[acp]. Butyryl-[acp] + NAD+ <=> But-2-enoyl-[acyl-carrier protein] + NADH + H+ (R04429, EC 1.3.1.9). Catalysed by enoyl-[acyl-carrier protein] reductase II: fabK (PXC00_06770).
5) Butyryl-[acp] + Malonyl-[acyl-carrier protein] => 3-Oxohexanoyl-[acp]. Butyryl-[acp] + Malonyl-[acyl-carrier protein] <=> 3-Oxohexanoyl-[acp] + CO2 + Acyl-carrier protein (R04952, EC 2.3.1.179). Catalysed by 3-oxoacyl-[acyl-carrier-protein] synthase II: fabF.
6) 3-Oxohexanoyl-[acp] <=> (3R)-3-Hydroxyhexanoyl-[acyl-carrier protein]. (3R)-3-Hydroxyhexanoyl-[acyl-carrier protein] + NADP+ <=> 3-Oxohexanoyl-[acp] + NADPH + H+ (R04953, EC 1.1.1.100). Catalysed by 3-oxoacyl-[acyl-carrier protein] reductase: fabG.
7) (3R)-3-Hydroxyhexanoyl-[acyl-carrier protein] <=> trans-Hex-2-enoyl-[acp]. (3R)-3-Hydroxyhexanoyl-[acyl-carrier protein] <=> trans-Hex-2-enoyl-[acp] + H2O (R04954, EC 4.2.1.59). Catalysed by 3-hydroxyacyl-[acyl-carrier-protein] dehydratase: PXC00_06795.
8) trans-Hex-2-enoyl-[acp] <=> Hexanoyl-[acp]. Hexanoyl-[acp] + NAD+ <=> trans-Hex-2-enoyl-[acp] + NADH + H+ (R04955, EC 1.3.1.9). Catalysed by enoyl-[acyl-carrier protein] reductase II: fabK.
9) Hexanoyl-[acp] + Malonyl-[acyl-carrier protein] => 3-Oxooctanoyl-[acp]. Hexanoyl-[acp] + Malonyl-[acyl-carrier protein] <=> 3-Oxooctanoyl-[acp] + CO2 + Acyl-carrier protein (R04957, EC 2.3.1.179). Catalysed by 3-oxoacyl-[acyl-carrier-protein] synthase II: fabF.
10) 3-Oxooctanoyl-[acp] <=> (3R)-3-Hydroxyoctanoyl-[acyl-carrier protein]. (3R)-3-Hydroxyoctanoyl-[acyl-carrier protein] + NADP+ <=> 3-Oxooctanoyl-[acp] + NADPH + H+ (R04536, EC 1.1.1.100). Catalysed by 3-oxoacyl-[acyl-carrier protein] reductase: fabG.
11) (3R)-3-Hydroxyoctanoyl-[acyl-carrier protein] <=> trans-Oct-2-enoyl-[acp]. (3R)-3-Hydroxyoctanoyl-[acyl-carrier protein] <=> trans-Oct-2-enoyl-[acp] + H2O (R04537, EC 4.2.1.59). Catalysed by 3-hydroxyacyl-[acyl-carrier-protein] dehydratase: PXC00_06795.
12) trans-Oct-2-enoyl-[acp] <=> Octanoyl-[acp]. Octanoyl-[acp] + NAD+ <=> trans-Oct-2-enoyl-[acp] + NADH + H+ (R04958, EC 1.3.1.9). Catalysed by enoyl-[acyl-carrier protein] reductase II: fabK.
13) Octanoyl-[acp] + Malonyl-[acyl-carrier protein] => 3-Oxodecanoyl-[acp]. Octanoyl-[acp] + Malonyl-[acyl-carrier protein] <=> 3-Oxodecanoyl-[acp] + CO2 + Acyl-carrier protein (R04960, EC 2.3.1.179). Catalysed by 3-oxoacyl-[acyl-carrier-protein] synthase II: fabF.
14) 3-Oxodecanoyl-[acp] <=> (3R)-3-Hydroxydecanoyl-[acyl-carrier protein]. (3R)-3-Hydroxydecanoyl-[acyl-carrier protein] + NADP+ <=> 3-Oxodecanoyl-[acp] + NADPH (R04534, EC 1.1.1.100). Catalysed by 3-oxoacyl-[acyl-carrier protein] reductase: fabG.
15) (3R)-3-Hydroxydecanoyl-[acyl-carrier protein] <=> trans-Dec-2-enoyl-[acp]. (3R)-3-Hydroxydecanoyl-[acyl-carrier protein] <=> trans-Dec-2-enoyl-[acp] + H2O (R04535, EC 4.2.1.59). Catalysed by 3-hydroxyacyl-[acyl-carrier-protein] dehydratase: PXC00_06795.
16) trans-Dec-2-enoyl-[acp] <=> Decanoyl-[acp]. Decanoyl-[acp] + NAD+ <=> trans-Dec-2-enoyl-[acp] + NADH + H+ (R04961, EC 1.3.1.9). Catalysed by enoyl-[acyl-carrier protein] reductase II: fabK.
17) Decanoyl-[acp] + Malonyl-[acyl-carrier protein] => 3-Oxododecanoyl-[acp]. Decanoyl-[acp] + Malonyl-[acyl-carrier protein] <=> 3-Oxododecanoyl-[acp] + CO2 + Acyl-carrier protein (R04963, EC 2.3.1.179). Catalysed by 3-oxoacyl-[acyl-carrier-protein] synthase II: fabF.
18) 3-Oxododecanoyl-[acp] <=> (3R)-3-Hydroxydodecanoyl-[acyl-carrier protein]. (3R)-3-Hydroxydodecanoyl-[acyl-carrier protein] + NADP+ <=> 3-Oxododecanoyl-[acp] + NADPH + H+ (R04964, EC 1.1.1.100). Catalysed by 3-oxoacyl-[acyl-carrier protein] reductase: fabG.
19) (3R)-3-Hydroxydodecanoyl-[acyl-carrier protein] <=> trans-Dodec-2-enoyl-[acp]. (3R)-3-Hydroxydodecanoyl-[acyl-carrier protein] <=> trans-Dodec-2-enoyl-[acp] + H2O (R04965, EC 4.2.1.59). Catalysed by 3-hydroxyacyl-[acyl-carrier-protein] dehydratase: PXC00_06795.
20) trans-Dodec-2-enoyl-[acp] <=> Dodecanoyl-[acyl-carrier protein]. Dodecanoyl-[acyl-carrier protein] + NAD+ <=> trans-Dodec-2-enoyl-[acp] + NADH + H+ (R04724, EC 1.3.1.9). Catalysed by enoyl-[acyl-carrier protein] reductase II: fabK.
21) Dodecanoyl-[acyl-carrier protein] + Malonyl-[acyl-carrier protein] => 3-Oxotetradecanoyl-[acp]. Dodecanoyl-[acyl-carrier protein] + Malonyl-[acyl-carrier protein] <=> 3-Oxotetradecanoyl-[acp] + CO2 + Acyl-carrier protein (R04726, EC 2.3.1.179). Catalysed by 3-oxoacyl-[acyl-carrier-protein] synthase II: fabF.
22) 3-Oxotetradecanoyl-[acp] <=> (3R)-3-Hydroxytetradecanoyl-[acyl-carrier protein]. (3R)-3-Hydroxytetradecanoyl-[acyl-carrier protein] + NADP+ <=> 3-Oxotetradecanoyl-[acp] + NADPH + H+ (R04566, EC 1.1.1.100). Catalysed by 3-oxoacyl-[acyl-carrier protein] reductase: fabG.
23) (3R)-3-Hydroxytetradecanoyl-[acyl-carrier protein] <=> trans-Tetradec-2-enoyl-[acp]. (3R)-3-Hydroxytetradecanoyl-[acyl-carrier protein] <=> trans-Tetradec-2-enoyl-[acp] + H2O (R04568, EC 4.2.1.59). Catalysed by 3-hydroxyacyl-[acyl-carrier-protein] dehydratase: PXC00_06795.
24) trans-Tetradec-2-enoyl-[acp] <=> Tetradecanoyl-[acp]. Tetradecanoyl-[acp] + NAD+ <=> trans-Tetradec-2-enoyl-[acp] + NADH + H+ (R04966, EC 1.3.1.9). Catalysed by enoyl-[acyl-carrier protein] reductase II: fabK.
25) Tetradecanoyl-[acp] + Malonyl-[acyl-carrier protein] => 3-Oxohexadecanoyl-[acp]. Tetradecanoyl-[acp] + Malonyl-[acyl-carrier protein] <=> 3-Oxohexadecanoyl-[acp] + CO2 + Acyl-carrier protein (R04968, EC 2.3.1.179). Catalysed by 3-oxoacyl-[acyl-carrier-protein] synthase II: fabF.
26) 3-Oxohexadecanoyl-[acp] <=> (3R)-3-Hydroxypalmitoyl-[acyl-carrier protein]. (3R)-3-Hydroxypalmitoyl-[acyl-carrier protein] + NADP+ <=> 3-Oxohexadecanoyl-[acp] + NADPH + H+ (R04543, EC 1.1.1.100). Catalysed by 3-oxoacyl-[acyl-carrier protein] reductase: fabG.
27) (3R)-3-Hydroxypalmitoyl-[acyl-carrier protein] <=> trans-Hexadec-2-enoyl-[acp]. (3R)-3-Hydroxypalmitoyl-[acyl-carrier protein] <=> trans-Hexadec-2-enoyl-[acp] + H2O (R04544, EC 4.2.1.59). Catalysed by 3-hydroxyacyl-[acyl-carrier-protein] dehydratase: PXC00_06795.
28) trans-Hexadec-2-enoyl-[acp] <=> Hexadecanoyl-[acp]. Hexadecanoyl-[acp] + NAD+ <=> trans-Hexadec-2-enoyl-[acp] + NADH + H+ (R04969, EC 1.3.1.9). Catalysed by enoyl-[acyl-carrier protein] reductase II: fabK.

[Fatty acid biosynthesis, initiation (module M00082, complete in this genome)]
1) Acetyl-CoA <=> Malonyl-CoA. ATP + Acetyl-CoA + HCO3- <=> ADP + Orthophosphate + Malonyl-CoA (R00742, EC 6.4.1.2). Catalysed by acetyl-CoA carboxylase, biotin carboxylase subunit: accC (PXC00_06800); acetyl-CoA carboxylase carboxyl transferase subunit alpha: accA (PXC00_06810); acetyl-CoA carboxylase carboxyl transferase subunit beta: accD (PXC00_06805); acetyl-CoA carboxylase biotin carboxyl carrier protein: accB (PXC00_06790).
2) Malonyl-CoA => Malonyl-[acyl-carrier protein]. Malonyl-CoA + Acyl-carrier protein <=> CoA + Malonyl-[acyl-carrier protein] (R01626, EC 2.3.1.39). Catalysed by [acyl-carrier-protein] S-malonyltransferase: PXC00_06775.
3) From the substrate of step 1: Acetyl-CoA => Acetyl-[acyl-carrier protein]. Reaction R01624.
4) Acetyl-[acyl-carrier protein] + Malonyl-[acyl-carrier protein] => Acetoacetyl-[acp]. Reaction R04355 (fabF), as in step 1 of module M00083.
* Alternative to steps 3-4: Acetyl-CoA + Malonyl-[acyl-carrier protein] => Acetoacetyl-[acp]. Acetyl-CoA + Malonyl-[acyl-carrier protein] <=> Acetoacetyl-[acp] + CoA + CO2 (R10707, EC 2.3.1.180). Catalysed by 3-oxoacyl-[acyl-carrier-protein] synthase III: PXC00_04540, PXC00_06760.

[Further reactions]
* Acyl-[acyl-carrier protein] + Malonyl-[acyl-carrier protein] => 3-Oxoacyl-[acyl-carrier protein]. Acyl-[acyl-carrier protein] + Malonyl-[acyl-carrier protein] <=> 3-Oxoacyl-[acyl-carrier protein] + CO2 + Acyl-carrier protein (R02768, EC 2.3.1.179). Catalysed by 3-oxoacyl-[acyl-carrier-protein] synthase II: fabF.
* 3-Oxoacyl-[acyl-carrier protein] <=> (3R)-3-Hydroxyacyl-[acyl-carrier protein]. (3R)-3-Hydroxyacyl-[acyl-carrier protein] + NADP+ <=> 3-Oxoacyl-[acyl-carrier protein] + NADPH + H+ (R02767, EC 1.1.1.100). Catalysed by 3-oxoacyl-[acyl-carrier protein] reductase: fabG.
* (3R)-3-Hydroxyacyl-[acyl-carrier protein] <=> trans-2,3-Dehydroacyl-[acyl-carrier protein]. (3R)-3-Hydroxyacyl-[acyl-carrier protein] <=> trans-2,3-Dehydroacyl-[acyl-carrier protein] + H2O (R10208, EC 4.2.1.59). Catalysed by 3-hydroxyacyl-[acyl-carrier-protein] dehydratase: PXC00_06795.
* trans-2,3-Dehydroacyl-[acyl-carrier protein] <=> Acyl-[acyl-carrier protein]. Acyl-[acyl-carrier protein] + NAD+ <=> trans-2,3-Dehydroacyl-[acyl-carrier protein] + NADH + H+ (R01403, EC 1.3.1.9). Catalysed by enoyl-[acyl-carrier protein] reductase II: fabK.
* Hexadecanoyl-[acp] + Malonyl-[acyl-carrier protein] => 3-Oxostearoyl-[acp]. Hexadecanoyl-[acp] + Malonyl-[acyl-carrier protein] <=> 3-Oxostearoyl-[acp] + Acyl-carrier protein + CO2 (R07762, EC 2.3.1.179). Catalysed by 3-oxoacyl-[acyl-carrier-protein] synthase II: fabF.
* 3-Oxostearoyl-[acp] <=> (3R)-3-Hydroxyoctadecanoyl-[acyl-carrier protein]. 3-Oxostearoyl-[acp] + NADPH + H+ <=> (3R)-3-Hydroxyoctadecanoyl-[acyl-carrier protein] + NADP+ (R07763, EC 1.1.1.100). Catalysed by 3-oxoacyl-[acyl-carrier protein] reductase: fabG.
* (3R)-3-Hydroxyoctadecanoyl-[acyl-carrier protein] <=> (2E)-Octadecenoyl-[acp]. (3R)-3-Hydroxyoctadecanoyl-[acyl-carrier protein] <=> (2E)-Octadecenoyl-[acp] + H2O (R07764, EC 2.3.1.-, 4.2.1.-). Catalysed by 3-hydroxyacyl-[acyl-carrier-protein] dehydratase: PXC00_06795.
* (2E)-Octadecenoyl-[acp] <=> Octadecanoyl-[acyl-carrier protein]. (2E)-Octadecenoyl-[acp] + NADH + H+ <=> Octadecanoyl-[acyl-carrier protein] + NAD+ (R07765, EC 1.3.1.9). Catalysed by enoyl-[acyl-carrier protein] reductase II: fabK.

[Modules complete in this genome]
* Fatty acid biosynthesis, initiation (M00082)
* Fatty acid biosynthesis, elongation (M00083)
